AMP biosynthesis via salvage pathway in Buchnera aphidicola (Nipponaphis monzeni)

Class: Purine metabolism. Proteins placed by automatic annotation (unreviewed entries).

Sub-pathway: AMP from ADP
Step 1 of 1: adenylate kinase (EC 2.7.4.3). Genes: adk (BUCNMO_365, A0A455TAH4)
  AMP + ATP = 2 ADP [RHEA:12973]
